CMP-3-deoxy-D-manno-octulosonate biosynthesis

Organism: Rosa multiflora
Source: RmultifloraCyc enzyme list, placed on PMN pathways by enzyme name (computationally predicted pathway/genome database)

Reactions in order:
1. D-ribulose 5-phosphate => aldehydo-D-arabinose 5-phosphate (EC 5.3.1.13; DARAB5PISOM-RXN)
   enzyme: D-arabinose 5-phosphate isomerase, encoded by RMU_SC0040720.1_G000001, RMU_SC0040721.1_G000001, RMU_SC0003163.1_G000003, RMU_CO8244583.1_G000001
2. aldehydo-D-arabinose 5-phosphate <=> D-arabinofuranose 5-phosphate (RXN-16804; spontaneous)
3. D-arabinofuranose 5-phosphate + H2O + phosphoenolpyruvate => 3-deoxy-D-manno-octulosonate 8-phosphate + phosphate (EC 2.5.1.55; KDO-8PSYNTH-RXN)
   enzyme: 3-deoxy-D-manno-octulosonate 8-phosphate synthase, encoded by RMU_CO8249761.1_G000001, RMU_SSC0000027.1_G000002
4. 3-deoxy-D-manno-octulosonate 8-phosphate + H2O => 3-deoxy-α-D-manno-2-octulosonate + phosphate (EC 3.1.3.45; KDO-8PPHOSPHAT-RXN)
   no enzyme is linked to this step in the database
5. 3-deoxy-α-D-manno-2-octulosonate + CTP => CMP-3-deoxy-β-D-manno-octulosonate + diphosphate (EC 2.7.7.38; CPM-KDOSYNTH-RXN)
   enzyme: 3-deoxy-manno-octulosonate cytidylyltransferase, encoded by RMU_CO8502393.1_G000001, RMU_SC0014753.1_G000003, RMU_SC0021840.1_G000001, RMU_SC0032315.1_G000001, RMU_SC0012341.1_G000007

Genes (11): RMU_SC0040720.1_G000001, RMU_SC0040721.1_G000001, RMU_SC0003163.1_G000003, RMU_CO8244583.1_G000001, RMU_CO8249761.1_G000001, RMU_SSC0000027.1_G000002, RMU_CO8502393.1_G000001, RMU_SC0014753.1_G000003, RMU_SC0021840.1_G000001, RMU_SC0032315.1_G000001, RMU_SC0012341.1_G000007

Identifier: PWY-1269
Synonyms: CMP-Kdo biosynthesis I
Pathway class: CMP-3-deoxy-D-manno-octulosonate Biosynthesis
Linked pathways: CMP-3-deoxy-β-D-manno-octulosonate -> Kdo transfer to lipid IVA I
Evidence in the reference record: experimental

Summary (from the reference record of this pathway):
This pathway is almost identical to CMP-KDO biosynthesis II (from D-arabinose 5-phosphate), were it not for the first step (D-arabinose 5-phosphate ← D-ribulose 5-phosphate) which has not been shown to exist in plants yet. The existence of a potential arabinose 5-phosphate isomerase has however been postulated, and a gene sharing sequence homology with the E. coli gene (kdsD) encoding this enzyme has been brought forward [PMID 15070398].
